EMBL GEMs Cohnella thermotolerans DSM 17683: Transport
Organism: Cohnella thermotolerans DSM 17683
96 reactions and 123 genes.
The model file names no subsystems; reactions are grouped by the subsystem or pathway that their identifiers have in BiGG, VMH, KEGG or MetaCyc, so a group may be only a fragment of its pathway.

reaction | equation | compartment | EC | gene rule | PMID
2HXMPt6: 2  hydroxymethyl phenol transport inout via proton symport | H+ [extracellular space] + 2 Hydroxymethyl phenol [extracellular space] <-> H+ [cytosol] + 2 Hydroxymethyl phenol [cytosol] | several | - | - | -
2PGLYCt6: 2 Phosphoglycolate transport inout via proton symport | H+ [extracellular space] + 2-Phosphoglycolate [extracellular space] <-> 2-Phosphoglycolate [cytosol] + H+ [cytosol] | several | - | - | -
3AMPt6: 3  AMP transport inout via proton symport | 3'-AMP [extracellular space] + H+ [extracellular space] <-> H+ [cytosol] + 3'-AMP [cytosol] | several | - | - | -
3CMPt6: 3  CMP transport in via proton symport | 3'-cmp [extracellular space] + H+ [extracellular space] <-> H+ [cytosol] + 3'-cmp [cytosol] | several | - | - | -
3GMPt6: Guanosine 3  phsophate transport inout via proton symport | 3'-GMP [extracellular space] + H+ [extracellular space] <-> H+ [cytosol] + 3'-GMP [cytosol] | several | - | - | -
3UMPt6: 3  UMP transport in via proton symport | 3'-UMP [extracellular space] + H+ [extracellular space] <-> H+ [cytosol] + 3'-UMP [cytosol] | several | - | - | -
ABTt_1: L arabinitol transport via passive diffusion | L Arabinitol [extracellular space] <-> L Arabinitol [cytosol] | several | - | - | -
ACGApts: N-Acetyl-D-glucosamine transport via PEP:Pyr PTS | Phosphoenolpyruvate [cytosol] + N-Acetyl-D-glucosamine [extracellular space] -> N-Acetyl-D-glucosamine 6-phosphate [cytosol] + Pyruvate [cytosol] | several | - | WP_027090997.1 and WP_027090998.1 and WP_027092613.1 | -
ARBabc: L-arabinose transport via ABC system | ATP [cytosol] + H2O [cytosol] + L-Arabinose [extracellular space] -> ADP [cytosol] + L-Arabinose [cytosol] + H+ [cytosol] + Phosphate [cytosol] | several | 3.6.3.17 | WP_027091407.1 or (WP_027092846.1 and WP_027092847.1 and WP_027092848.1) | -
ARBt2r: L-arabinose transport via proton symport | L-Arabinose [extracellular space] + H+ [extracellular space] <-> L-Arabinose [cytosol] + H+ [cytosol] | several | - | WP_084423253.1 | -
ARBTpts: Arbutin transport via PEPPyr PTS | Phosphoenolpyruvate [cytosol] + Arbutin [extracellular space] -> Arbutin 6-phosphate [cytosol] + Pyruvate [cytosol] | several | - | - | -
BTDt_RR: R R  butanediol transport | R R 2 3 Butanediol [cytosol] <-> R R 2 3 Butanediol [extracellular space] | several | - | - | -
BUTSabc: Butanesulfonate transport via ABC system | ATP [cytosol] + H2O [cytosol] + Butanesulfonate [extracellular space] -> ADP [cytosol] + H+ [cytosol] + Phosphate [cytosol] + Butanesulfonate [cytosol] | several | - | WP_027093171.1 and WP_027094053.1 and WP_084423321.1 | -
CA2abc1: Calcium efflux  via ABC system | ATP [cytosol] + Calcium [cytosol] + H2O [cytosol] -> ADP [cytosol] + H+ [cytosol] + Phosphate [cytosol] + Calcium [extracellular space] | several | 3.6.3, 3.6.3.8 | WP_035154424.1 | -
CAt4: Calcium transport inout via proton antiporter | Calcium [cytosol] + H+ [extracellular space] <-> H+ [cytosol] + Calcium [extracellular space] | several | - | WP_027090977.1 | -
CD2t4: Cadminum transport out via antiport | Cadmium [cytosol] + H+ [extracellular space] + Potassium [extracellular space] -> H+ [cytosol] + Potassium [cytosol] + Cadmium [extracellular space] | several | - | WP_027093255.1 | -
CELLBpts_1: Cellobiose transport via PEP:Pyr PTS | Phosphoenolpyruvate [cytosol] + Cellobiose [extracellular space] -> Pyruvate [periplasm] + 6pgg c [cytosol] | several | - | - | -
CHOLSabc_1: Choline sulfate transport in via ABC system | ATP [cytosol] + H2O [cytosol] + Choline sulfate [extracellular space] -> ADP [cytosol] + H+ [cytosol] + Phosphate [cytosol] + Choline sulfate [cytosol] | several | - | - | -
COBALTt5: Cobalt (Co+2) transport via diffusion (extracellular to cytoplasm) | Co2+ [cytosol] <-> Co2+ [extracellular space] | several | - | WP_027091621.1 | -
CRO4t3: Chromate transport out via proton antiport | H+ [extracellular space] + Chromate [cytosol] -> H+ [cytosol] + Chromate [extracellular space] | several | - | WP_027090914.1 | -
CSNt2: Cytosine transport in via proton symport | Cytosine [extracellular space] + H+ [extracellular space] -> Cytosine [cytosol] + H+ [cytosol] | several | - | WP_084423371.1 | -
DEXTRINt2: Dextrin transport in via proton symport | H+ [extracellular space] + Dextrin [extracellular space] -> H+ [cytosol] + Dextrin [cytosol] | several | - | - | -
DIPEPabc15: Dipeptide transport via ABC system  cgly | ATP [cytosol] + H2O [cytosol] + Cys-Gly [extracellular space] -> ADP [cytosol] + Cys-Gly [cytosol] + H+ [cytosol] + Phosphate [cytosol] | several | - | WP_027091090.1 and WP_027093120.1 and WP_027093121.1 and WP_027093122.1 | -
DSERt2: D-serine transport via proton symport | H+ [extracellular space] + D-Serine [extracellular space] <-> H+ [cytosol] + D-Serine [cytosol] | several | - | - | -
ETHAt6: Ethanolamine transport inout via proton symport | Ethanolamine [extracellular space] + H+ [extracellular space] -> Ethanolamine [cytosol] + H+ [cytosol] | several | - | WP_027091255.1 | -
ETHSabc: Ethanesulfonate transport via ABC system | ATP [cytosol] + H2O [cytosol] + Ethanesulfonate [extracellular space] -> ADP [cytosol] + H+ [cytosol] + Phosphate [cytosol] + Ethanesulfonate [cytosol] | several | - | WP_027093171.1 and WP_027094053.1 and WP_084423321.1 | -
FE2abc: Iron (II) transport via ABC system | ATP [cytosol] + H2O [cytosol] + Fe2+ [extracellular space] -> ADP [cytosol] + Fe2+ [cytosol] + H+ [cytosol] + Phosphate [cytosol] | several | - | WP_027092690.1 or WP_027094338.1 | -
FEDCabc: Iron  III  dicitrate transport via ABC system | ATP [cytosol] + H2O [cytosol] + 2 Citrate [extracellular space] + Fe3+ [extracellular space] -> ADP [cytosol] + 2 Citrate [cytosol] + Fe3+ [cytosol] + H+ [cytosol] + Phosphate [cytosol] | several | - | WP_027092916.1 and WP_027092917.1 and WP_027092918.1 | -
FOLt: Folate transport via proton simport | H+ [extracellular space] + Folate [extracellular space] <-> H+ [cytosol] + Folate [cytosol] | several | - | - | -
FRUpts: D-fructose transport via PEP:Pyr PTS | Phosphoenolpyruvate [cytosol] + D-Fructose [extracellular space] -> D-Fructose 1-phosphate [cytosol] + Pyruvate [cytosol] | several | - | (WP_027092613.1 and WP_027093918.1 and WP_027094419.1) or (WP_027090997.1 and WP_027092613.1 and WP_027093917.1 and WP_027093919.1) | -
GALabc: D-galactose transport via ABC system | ATP [cytosol] + H2O [cytosol] + D-Galactose [extracellular space] -> ADP [cytosol] + D-Galactose [cytosol] + H+ [cytosol] + Phosphate [cytosol] | several | 3.6.3.17 | WP_027093819.1 or (WP_027091659.1 and WP_027093811.1 and WP_027094618.1) | -
GALt2: D galactose transport in via proton symport | D-Galactose [extracellular space] + H+ [extracellular space] -> D-Galactose [cytosol] + H+ [cytosol] | several | - | WP_084423253.1 | -
GALTpts: Galactitol transport via PEP:Pyr PTS | Phosphoenolpyruvate [cytosol] + Galactitol [extracellular space] -> Galactitol 1-phosphate [cytosol] + Pyruvate [cytosol] | several | - | - | -
GAMpts: D-glucosamine transport via PEP:Pyr PTS | Phosphoenolpyruvate [cytosol] + D-Glucosamine [extracellular space] -> D-Glucosamine 6-phosphate [cytosol] + Pyruvate [cytosol] | several | - | WP_027090998.1 and WP_027092613.1 and WP_027094419.1 | -
GLCabc: D-glucose transport via ABC system | ATP [cytosol] + H2O [cytosol] + D-Glucose [extracellular space] -> ADP [cytosol] + D-Glucose [cytosol] + H+ [cytosol] + Phosphate [cytosol] | several | 3.6.3.17 | (WP_027091659.1 and WP_027093811.1 and WP_027094618.1) or (WP_027091835.1 and WP_051318062.1 and WP_084423277.1) | -
GLCNt2ir: D gluconate transport via proton symport | H+ [extracellular space] + D Gluconate [extracellular space] -> H+ [cytosol] + D Gluconate [cytosol] | several | - | - | -
GLCpts: D-glucose transport via PEP:Pyr PTS | Phosphoenolpyruvate [cytosol] + D-Glucose [extracellular space] -> D-Glucose 6-phosphate [cytosol] + Pyruvate [cytosol] | several | - | WP_027090998.1 and WP_027092613.1 and WP_027094419.1 | -
GLCURt2r: D-glucuronate transport via proton symport, reversible | D-Glucuronate [extracellular space] + H+ [extracellular space] <-> D-Glucuronate [cytosol] + H+ [cytosol] | several | - | - | -
GLNabc: L-glutamine transport via ABC system | ATP [cytosol] + H2O [cytosol] + L-Glutamine [extracellular space] -> ADP [cytosol] + L-Glutamine [cytosol] + H+ [cytosol] + Phosphate [cytosol] | several | 3.6.3.21 | WP_027094094.1 and WP_027094095.1 and WP_027094096.1 and WP_027094097.1 | -
GLUabc: L-glutamate transport via ABC system | ATP [cytosol] + H2O [cytosol] + L-Glutamate [extracellular space] -> ADP [cytosol] + L-Glutamate [cytosol] + H+ [cytosol] + Phosphate [cytosol] | several | 3.6.3.21 | WP_027092503.1 and WP_035157384.1 | -
GLYBabc: Glycine betaine transport via ABC system | ATP [cytosol] + H2O [cytosol] + Glycine betaine [extracellular space] -> ADP [cytosol] + Glycine betaine [cytosol] + H+ [cytosol] + Phosphate [cytosol] | several | - | WP_027094414.1 and WP_027094415.1 and WP_027094416.1 | -
GLYC3Pabc: Sn-Glycerol 3-phosphate transport via ABC system | ATP [cytosol] + H2O [cytosol] + Glycerol 3-phosphate [extracellular space] -> ADP [cytosol] + Glycerol 3-phosphate [cytosol] + H+ [cytosol] + Phosphate [cytosol] | several | 3.6.3.20 | (WP_027091668.1 and WP_027091670.1 and WP_035154851.1) or (WP_027091668.1 and WP_027091830.1 and WP_027092470.1 and WP_035156243.1) or (WP_027092234.1 and WP_027093375.1 and WP_027094168.1 and WP_035157571.1) | -
GLYCt1: Glycerol transport via uniport (facilitated diffusion) | Glycerol [extracellular space] -> Glycerol [cytosol] | several | - | WP_027093136.1 | -
HDCAt2pp: Hexadecanoate transport via proton symport | H+ [periplasm] + Hexadecanoate (n-C16:0) [periplasm] -> H+ [cytosol] + Hexadecanoate (n-C16:0) [cytosol] | several | - | WP_027091475.1 | -
HEXSabc: Hexanesulfonate transport via ABC system | ATP [cytosol] + H2O [cytosol] + Hexanesulfonate [extracellular space] -> ADP [cytosol] + H+ [cytosol] + Phosphate [cytosol] + Hexanesulfonate [cytosol] | several | - | WP_027093171.1 and WP_027094053.1 and WP_084423321.1 | -
HGt: Mercury transport | Hg2+ [extracellular space] <-> Hg2+ [cytosol] | several | - | WP_027093070.1 | -
HPACt2r: Ydroxyphenylacetate transport in via proton symporter | H+ [extracellular space] + 4-Hydroxyphenylacetate [extracellular space] <-> H+ [cytosol] + 4-Hydroxyphenylacetate [cytosol] | several | - | WP_027094408.1 | -
HQNt6: Hydroquinone transport inout via proton symport | H+ [extracellular space] + Hydroquinone [extracellular space] <-> H+ [cytosol] + Hydroquinone [cytosol] | several | - | - | -
ID3ACALDt: Indoleacetaldehyde transport  extracellular | Indole 3 acetaldehyde [cytosol] <-> Indole 3 acetaldehyde [extracellular space] | several | - | - | -
ISTNTabc: Isethionate transport via ABC system | ATP [cytosol] + H2O [cytosol] + Isethionate [extracellular space] -> ADP [cytosol] + H+ [cytosol] + Phosphate [cytosol] + Isethionate [cytosol] | several | - | WP_027093171.1 and WP_027094053.1 and WP_084423321.1 | -
LCTSabc: Lactose transport via ABC system (import) | ATP [cytosol] + H2O [cytosol] + Lactose [extracellular space] -> ADP [cytosol] + H+ [cytosol] + Lactose [cytosol] + Phosphate [cytosol] | several | - | (WP_027091405.1 and WP_027091581.1 and WP_027091668.1) or (WP_027094182.1 and WP_027094183.1 and WP_027094185.1) | -
LEUt2r: L leucine reversible transport via proton symport | H+ [extracellular space] + L-Leucine [extracellular space] <-> H+ [cytosol] + L-Leucine [cytosol] | several | - | - | -
LMN2abc: Laminoribiose transport via ABC-transporter | ATP [cytosol] + H2O [cytosol] + Laminaribiose [extracellular space] -> ADP [cytosol] + H+ [cytosol] + Phosphate [cytosol] + Laminaribiose [cytosol] | several | - | WP_027091659.1 and WP_027093811.1 and WP_027094618.1 | -
MALTabc: Maltose transport via ABC system | ATP [cytosol] + H2O [cytosol] + Maltose [extracellular space] -> ADP [cytosol] + H+ [cytosol] + Maltose [cytosol] + Phosphate [cytosol] | several | 3.6.3.19 | (WP_027091659.1 and WP_027093811.1 and WP_027094618.1) or (WP_027091835.1 and WP_051318062.1 and WP_084423277.1) or (WP_027092209.1 and WP_035155330.1 and WP_051318115.1) or (WP_027094169.1 and WP_035157571.1 and WP_051318447.1) or (WP_027092234.1 and WP_027093375.1 and WP_027094168.1 and WP_035157571.1) | -
MALTHPabc | ATP [cytosol] + H2O [cytosol] + Maltoheptaose [extracellular space] -> ADP [cytosol] + H+ [cytosol] + Maltoheptaose [cytosol] + Phosphate [cytosol] | several | - | WP_027091835.1 and WP_051318062.1 and WP_084423277.1 | -
MALTTRabc: Maltotriose transport via ABC system | ATP [cytosol] + H2O [cytosol] + Maltotriose [extracellular space] -> ADP [cytosol] + H+ [cytosol] + Maltotriose [cytosol] + Phosphate [cytosol] | several | 3.6.3 | WP_027091659.1 and WP_027093811.1 and WP_027094618.1 | -
MANpts: D-mannose transport via PEP:Pyr PTS | Phosphoenolpyruvate [cytosol] + D-Mannose [extracellular space] -> D-Mannose 6-phosphate [cytosol] + Pyruvate [cytosol] | several | - | WP_027092613.1 and WP_027093918.1 and WP_027094419.1 | -
MANTTRabc: Mannotetraose transport via ABC transporter | ATP [cytosol] + H2O [cytosol] + Mannotetraose [extracellular space] -> ADP [cytosol] + H+ [cytosol] + Phosphate [cytosol] + Mannotetraose [cytosol] | several | - | - | -
MELIBabc: Melibiose transport via ABC system (import) | ATP [cytosol] + H2O [cytosol] + Melibiose [extracellular space] -> ADP [cytosol] + H+ [cytosol] + Melibiose [cytosol] + Phosphate [cytosol] | several | - | WP_027091659.1 and WP_027093811.1 and WP_027094618.1 | -
METabc: L-methionine transport via ABC system | ATP [cytosol] + H2O [cytosol] + L-Methionine [extracellular space] -> ADP [cytosol] + H+ [cytosol] + L-Methionine [cytosol] + Phosphate [cytosol] | several | - | (WP_027092145.1 and WP_027092146.1 and WP_027093897.1) or (WP_027092303.1 and WP_027093895.1 and WP_051318130.1) or (WP_027091731.1 and WP_027091732.1 and WP_027091733.1 and WP_027091734.1) | -
METSabc: L methionine S oxide transport via ABC system | ATP [cytosol] + H2O [cytosol] + L Methionine S oxide [extracellular space] -> ADP [cytosol] + H+ [cytosol] + Phosphate [cytosol] + L Methionine S oxide [cytosol] | several | - | (WP_027092145.1 and WP_027092146.1 and WP_027093897.1) or (WP_027091731.1 and WP_027091732.1 and WP_027091733.1 and WP_027091734.1) | -
METSRabc: L methionine R oxide transport via ABC system | ATP [cytosol] + H2O [cytosol] + L methionine R oxide [extracellular space] -> ADP [cytosol] + H+ [cytosol] + Phosphate [cytosol] + L methionine R oxide [cytosol] | several | - | (WP_027092145.1 and WP_027092146.1 and WP_027093897.1) or (WP_027091731.1 and WP_027091732.1 and WP_027091733.1 and WP_027091734.1) | -
MGt5: Magnesium transport in/out via permease (no H+) | Magnesium [extracellular space] -> Magnesium [cytosol] | several | - | WP_027091621.1 or WP_051318424.1 | -
MNabc: Manganese transport via ABC system | ATP [cytosol] + H2O [cytosol] + Mn2+ [extracellular space] -> ADP [cytosol] + H+ [cytosol] + Mn2+ [cytosol] + Phosphate [cytosol] | several | 3.6.3.35 | WP_027092439.1 and WP_084423389.1 | -
MNLpts: Mannitol transport via PEP:Pyr PTS | Phosphoenolpyruvate [cytosol] + D-Mannitol [extracellular space] -> D-Mannitol 1-phosphate [cytosol] + Pyruvate [cytosol] | several | - | (WP_027090997.1 and WP_027092613.1 and WP_084423457.1) or (WP_027092613.1 and WP_027094419.1 and WP_084423457.1) | -
MNt2: Manganese transport in via proton symport | H+ [extracellular space] + Mn2+ [extracellular space] -> H+ [cytosol] + Mn2+ [cytosol] | several | - | WP_027094020.1 | -
MOBDabc: Molybdate transport via ABC system | ATP [cytosol] + H2O [cytosol] + Molybdate [extracellular space] -> ADP [cytosol] + H+ [cytosol] + Molybdate [cytosol] + Phosphate [cytosol] | several | 3.6.3.29 | WP_027091217.1 and WP_027091218.1 and WP_084423080.1 | -
MSO3abc: Methanesulfonate transport via ABC system | ATP [cytosol] + H2O [cytosol] + Methanesulfonate [extracellular space] -> ADP [cytosol] + H+ [cytosol] + Methanesulfonate [cytosol] + Phosphate [cytosol] | several | - | WP_027093171.1 and WP_027094053.1 and WP_084423321.1 | -
NH4tpp_1: Ammonia ireversible transport (periplasm) | H+ [periplasm] + Ammonium [periplasm] -> H+ [cytosol] + Ammonium [cytosol] | several | - | WP_027094385.1 | -
NIabc: Nickel transport via ABC system | ATP [cytosol] + H2O [cytosol] + Nickel [extracellular space] -> ADP [cytosol] + H+ [cytosol] + Nickel [cytosol] + Phosphate [cytosol] | several | 3.6.3.24 | WP_084423243.1 or (WP_027092303.1 and WP_084423243.1) | -
NO2t2r: Nitrite transport in via proton symport, reversible | H+ [extracellular space] + Nitrite [extracellular space] <-> H+ [cytosol] + Nitrite [cytosol] | several | - | WP_027092460.1 | -
OAO5t3pp: O-antigen unit (O5) translocase | H+ [periplasm] + Undecaprenyl diphosphate galactose-rhamnose-mannose-abequose-acetyl [cytosol] -> H+ [cytosol] + Undecaprenyl diphosphate galactose-rhamnose-mannose-abequose-acetyl [periplasm] | several | - | - | -
OAO5t3ex: O-antigen unit (O5) translocase | Undecaprenyl diphosphate galactose-rhamnose-mannose-abequose-acetyl [periplasm] -> Undecaprenyl diphosphate galactose-rhamnose-mannose-abequose-acetyl [extracellular space] | several | - | - | -
OCDCAt2pp: Octadecanoate transport via proton symport | H+ [periplasm] + Octadecanoate (n-C18:0) [periplasm] -> H+ [cytosol] + Octadecanoate (n-C18:0) [cytosol] | several | - | - | -
OCDCEAt2pp: Octadecenoate transport via proton symport | H+ [periplasm] + Octadecenoate (n-C18:1) [periplasm] -> H+ [cytosol] + Octadecenoate (n-C18:1) [cytosol] | several | - | - | -
PIabc: Phosphate transport via ABC system | ATP [cytosol] + H2O [cytosol] + Phosphate [extracellular space] -> ADP [cytosol] + H+ [cytosol] + 2 Phosphate [cytosol] | several | 3.6.3.27 | WP_035157379.1 or (WP_027093974.1 and WP_027093975.1 and WP_027093977.1 and WP_051318433.1) | -
PIt7: Phosphate transport in/out via three Na+ symporter | 3 Sodium [extracellular space] + Phosphate [extracellular space] -> 3 Sodium [cytosol] + Phosphate [cytosol] | several | - | WP_027091146.1 | -
PSER_Lt6: O Phospho L serine transport in via proton symport | H+ [extracellular space] + O-Phospho-L-serine [extracellular space] <-> H+ [cytosol] + O-Phospho-L-serine [cytosol] | several | - | - | -
SO4t2: Sulfate transport in via proton symport | H+ [extracellular space] + Sulfate [extracellular space] -> H+ [cytosol] + Sulfate [cytosol] | several | - | WP_027091746.1 or WP_027093261.1 | -
SPMDabc: Spermidine transport via ABC system | ATP [cytosol] + H2O [cytosol] + Spermidine [extracellular space] -> ADP [cytosol] + H+ [cytosol] + Phosphate [cytosol] + Spermidine [cytosol] | several | 3.6.3.31 | WP_027094613.1 and WP_027094614.1 and WP_027094615.1 and WP_027094616.1 | -
St: Sulfur diffusion | Sulfur [extracellular space] <-> Sulfur [cytosol] | several | - | none (spontaneous) | -
SULAabc: Sulfoacetate transport via ABC system | ATP [cytosol] + H2O [cytosol] + Sulfoacetate [extracellular space] -> ADP [cytosol] + H+ [cytosol] + Phosphate [cytosol] + Sulfoacetate [cytosol] | several | - | WP_027093171.1 and WP_027094053.1 and WP_084423321.1 | -
TAURabc: Taurine transport via ABC system | ATP [cytosol] + H2O [cytosol] + Taurine [extracellular space] -> ADP [cytosol] + H+ [cytosol] + Phosphate [cytosol] + Taurine [cytosol] | several | 3.6.3.36 | (WP_027091546.1 and WP_027094053.1 and WP_035154716.1) or (WP_027093171.1 and WP_027094053.1 and WP_084423321.1) | -
TREabc: Trehalose  transport via ABC system | ATP [cytosol] + H2O [cytosol] + Trehalose [extracellular space] -> ADP [cytosol] + H+ [cytosol] + Phosphate [cytosol] + Trehalose [cytosol] | several | - | WP_027091835.1 and WP_051318062.1 and WP_084423277.1 | -
URAt2: Uracil transport in via proton symport | H+ [extracellular space] + Uracil [extracellular space] -> H+ [cytosol] + Uracil [cytosol] | several | - | WP_027092088.1 | -
URATEt_1: Urate permease | H+ [extracellular space] + Urate [extracellular space] <-> H+ [cytosol] + Urate [cytosol] | several | - | WP_027092851.1 | -
XANt2: Xanthine transport in via proton symport | H+ [extracellular space] + Xanthine [extracellular space] -> H+ [cytosol] + Xanthine [cytosol] | several | - | WP_027092851.1 | -
XYLabc: D-xylose transport via ABC system | ATP [cytosol] + H2O [cytosol] + D-Xylose [extracellular space] -> ADP [cytosol] + H+ [cytosol] + Phosphate [cytosol] + D-Xylose [cytosol] | several | - | (WP_027091835.1 and WP_051318062.1 and WP_084423277.1) or (WP_027093937.1 and WP_027093938.1 and WP_027093939.1) | -
XYLANabc: Oligo-xylan ABC transport | ATP [cytosol] + H2O [cytosol] + Xylan (4 backbone units, 1 glcur side chain) [extracellular space] -> ADP [cytosol] + H+ [cytosol] + Phosphate [cytosol] + Xylan (4 backbone units, 1 glcur side chain) [cytosol] | several | - | - | -
XYLt2: D-xylose transport in via proton symport | H+ [extracellular space] + D-Xylose [extracellular space] -> H+ [cytosol] + D-Xylose [cytosol] | several | - | WP_084423253.1 | -
Cuabc: Copper transport via ABC system | ATP [cytosol] + H2O [cytosol] + Cu2+ [extracellular space] -> ADP [cytosol] + Cu2+ [cytosol] + H+ [cytosol] + Phosphate [cytosol] | several | 3.6.3.4 | - | -
Cut1: Copper export via ATPase | ATP [cytosol] + Cu2+ [cytosol] + H2O [cytosol] -> ADP [cytosol] + H+ [cytosol] + Phosphate [cytosol] + Cu2+ [extracellular space] | several | 3.6.3.4 | WP_027093501.1 or WP_051318035.1 | -
RIBabc: D-ribose transport via ABC system | ATP [cytosol] + H2O [cytosol] + D-Ribose [extracellular space] -> ADP [cytosol] + H+ [cytosol] + Phosphate [cytosol] + D-Ribose [cytosol] | several | 3.6.3.17 | (WP_027091835.1 and WP_051318062.1 and WP_084423277.1) or (WP_027091526.1 and WP_027091527.1 and WP_027092738.1 and WP_084423190.1) or (WP_027091526.1 and WP_027092043.1 and WP_051318011.1 and WP_084423269.1) | -
RIBabc1: D ribose transport out via ABC system | ATP [cytosol] + H2O [cytosol] + D-Ribose [cytosol] -> ADP [cytosol] + H+ [cytosol] + Phosphate [cytosol] + D-Ribose [extracellular space] | several | - | WP_027091526.1 and WP_027092043.1 and WP_051318011.1 and WP_084423269.1 | -
ZN2t4: Zinc transport out via antiport | Zinc [cytosol] + H+ [extracellular space] + Potassium [extracellular space] -> H+ [cytosol] + Potassium [cytosol] + Zinc [extracellular space] | several | - | WP_027093255.1 | -
ZNabc: Zinc transport via ABC system | ATP [cytosol] + H2O [cytosol] + Zinc [extracellular space] -> ADP [cytosol] + H+ [cytosol] + Phosphate [cytosol] + Zinc [cytosol] | several | 3.6.3.5 | (WP_027092439.1 and WP_084423389.1) or (WP_027092577.1 and WP_035155707.1 and WP_051318184.1) | -